N-Glycan biosynthesis - Pangasianodon hypophthalmus (striped catfish)
KEGG pathway phyp00510
Organism: Pangasianodon hypophthalmus (striped catfish) (Eukaryotes > Animals > Fishes > Siluriformes)
Derived from the reference map by orthology, which does not show that the pathway is active here.
Class: Metabolism > Glycan biosynthesis and metabolism

N-glycans or asparagine-linked glycans are major constituents of glycoproteins in eukaryotes. N-glycans are covalently attached to asparagine with the consensus sequence of Asn-X-Ser/Thr by an N-glycosidic bond, GlcNAc b1- Asn. Biosynthesis of N-glycans begins on the cytoplasmic face of the ER membrane with the transferase reaction of UDP-GlcNAc and the lipid-like precursor P-Dol (dolichol phosphate) to generate GlcNAc a1- PP-Dol. After sequential addition of monosaccharides by ALG glycosyltransferases, the N-glycan precursor is attached by the OST (oligosaccharyltransferase) complex to the polypeptide chain that is being synthesized and translocated through the ER membrane. The protein-bound N-glycan precursor is subsequently trimmed, extended, and modified in the ER and Golgi by a complex series of reactions catalyzed by membrane-bound glycosidases and glycosyltransferases. N-glycans thus synthesized are classified into three types: high-mannose type, complex type, and hybrid type. Defects in N-glycan biosynthesis lead to a variety of human diseases known as congenital disorders of glycosylation.

## N-glycan precursor biosynthesis (module M00055, complete in this genome)
(1) Dolichyl phosphate => N-Acetyl-D-glucosaminyldiphosphodolichol. UDP-N-acetyl-alpha-D-glucosamine + Dolichyl phosphate <=> UMP + N-Acetyl-D-glucosaminyldiphosphodolichol (R05969, EC 2.7.8.15). Catalysed by UDP-N-acetylglucosamine--dolichyl-phosphate N-acetylglucosaminephosphotransferase: dpagt1 (113531370).
(2) N-Acetyl-D-glucosaminyldiphosphodolichol => N,N'-Chitobiosyldiphosphodolichol. UDP-N-acetyl-D-glucosamine + N-Acetyl-D-glucosaminyldiphosphodolichol <=> UDP + N,N'-Chitobiosyldiphosphodolichol (R05970, EC 2.4.1.141). Catalysed by beta-1,4-N-acetylglucosaminyltransferase: zgc:92907 (113529256), alg13 (113543003); beta-1,4-N-acetylglucosaminyltransferase: alg14 (113533723).
(3) N,N'-Chitobiosyldiphosphodolichol => (GlcNAc)2 (Man)1 (PP-Dol)1. GDP-D-mannose + N,N'-Chitobiosyldiphosphodolichol <=> GDP + G00003 (R05972, EC 2.4.1.142). Catalysed by beta-1,4-mannosyltransferase: alg1 (113546898).
(4) (GlcNAc)2 (Man)1 (PP-Dol)1 => (GlcNAc)2 (Man)2 (PP-Dol)1. GDP-D-mannose + G00003 <=> GDP + G00004 (R05973, EC 2.4.1.132). Catalysed by alpha-1,3/alpha-1,6-mannosyltransferase: alg2 (113532962).
(5) (GlcNAc)2 (Man)2 (PP-Dol)1 => (GlcNAc)2 (Man)3 (PP-Dol)1. GDP-D-mannose + G00004 <=> GDP + G00005 (R06238, EC 2.4.1.257). Catalysed by alpha-1,3/alpha-1,6-mannosyltransferase: alg2.
(6) (GlcNAc)2 (Man)3 (PP-Dol)1 => (GlcNAc)2 (Man)4 (PP-Dol)1. G00005 + GDP-D-mannose <=> G10526 + GDP (R06127, EC 2.4.1.131). Catalysed by alpha-1,2-mannosyltransferase: alg11 (113537757).
(7) (GlcNAc)2 (Man)4 (PP-Dol)1 => (GlcNAc)2 (Man)5 (PP-Dol)1. G10526 + GDP-D-mannose <=> G00006 + GDP (R06128, EC 2.4.1.131). Catalysed by alpha-1,2-mannosyltransferase: alg11.
(8) (GlcNAc)2 (Man)5 (PP-Dol)1 => (GlcNAc)2 (Man)6 (PP-Dol)1. Dolichyl phosphate D-mannose + G00006 <=> Dolichyl phosphate + G10595 (R06258, EC 2.4.1.258). Catalysed by alpha-1,3-mannosyltransferase: alg3 (113533332).
(9) (GlcNAc)2 (Man)6 (PP-Dol)1 => (GlcNAc)2 (Man)7 (PP-Dol)1. Dolichyl phosphate D-mannose + G10595 <=> Dolichyl phosphate + G10596 (R06259, EC 2.4.1.259). Catalysed by alpha-1,2-mannosyltransferase: alg9 (113531563).
(10) (GlcNAc)2 (Man)7 (PP-Dol)1 => (GlcNAc)2 (Man)8 (PP-Dol)1. Dolichyl phosphate D-mannose + G10596 <=> Dolichyl phosphate + G10597 (R06260, EC 2.4.1.260). Catalysed by alpha-1,6-mannosyltransferase: alg12 (113532285).
(11) (GlcNAc)2 (Man)8 (PP-Dol)1 => (GlcNAc)2 (Man)9 (PP-Dol)1. Dolichyl phosphate D-mannose + G10597 <=> Dolichyl phosphate + G00007 (R06261, EC 2.4.1.261). Catalysed by alpha-1,2-mannosyltransferase: alg9.
(12) From the substrate of step 1: Dolichyl phosphate => Dolichyl beta-D-glucosyl phosphate. UDP-glucose + Dolichyl phosphate <=> UDP + Dolichyl beta-D-glucosyl phosphate (R01005, EC 2.4.1.117). Catalysed by dolichyl-phosphate beta-glucosyltransferase: alg5 (113543501).
(13) Dolichyl beta-D-glucosyl phosphate + (GlcNAc)2 (Man)9 (PP-Dol)1 => (Glc)1 (GlcNAc)2 (Man)9 (PP-Dol)1. Dolichyl D-glucosyl phosphate + G00007 <=> Dolichyl phosphate + G10598 (R06262, EC 2.4.1.267). Catalysed by alpha-1,3-glucosyltransferase: alg6 (113530915).
(14) (Glc)1 (GlcNAc)2 (Man)9 (PP-Dol)1 => (Glc)2 (GlcNAc)2 (Man)9 (PP-Dol)1. Dolichyl D-glucosyl phosphate + G10598 <=> Dolichyl phosphate + G10599 (R06263, EC 2.4.1.265). Catalysed by alpha-1,3-glucosyltransferase: alg8 (113541678).
(15) (Glc)2 (GlcNAc)2 (Man)9 (PP-Dol)1 => (Glc)3 (GlcNAc)2 (Man)9 (PP-Dol)1. Dolichyl D-glucosyl phosphate + G10599 <=> Dolichyl phosphate + G00008 (R06264, EC 2.4.1.256). Catalysed by alpha-1,2-glucosyltransferase: alg10 (113532360).

## N-glycan biosynthesis, complex type (module M00075, complete in this genome)
(1) (GlcNAc)3 (Man)5 (Asn)1 => (GlcNAc)3 (Man)3 (Asn)1. G00013 + 2 H2O <=> G00014 + 2 alpha-D-Mannose (R05984, EC 3.2.1.114). Catalysed by alpha-mannosidase II: man2a2 (113529699).
(2) (GlcNAc)3 (Man)3 (Asn)1 => (GlcNAc)4 (Man)3 (Asn)1. UDP-N-acetyl-D-glucosamine + G00014 <=> UDP + G00015 (R05985, EC 2.4.1.143). Catalysed by alpha-1,6-mannosyl-glycoprotein beta-1,2-N-acetylglucosaminyltransferase: mgat2 (113532157).
(3) (GlcNAc)4 (Man)3 (Asn)1 => (GlcNAc)5 (Man)3 (Asn)1. UDP-N-acetyl-D-glucosamine + G00015 <=> UDP + G00019 (R05986, EC 2.4.1.144). Catalysed by beta-1,4-mannosyl-glycoprotein beta-1,4-N-acetylglucosaminyltransferase: 113524085, mgat3b (113538382).
(4) From the product of step 2: (GlcNAc)4 (Man)3 (Asn)1 => (GlcNAc)5 (Man)3 (Asn)1. UDP-N-acetyl-D-glucosamine + G00015 <=> UDP + G00020 (R05987, EC 2.4.1.145). Catalysed by alpha-1,3-mannosylglycoprotein beta-1,4-N-acetylglucosaminyltransferase A/B: mgat4a (113525999), zgc:154054 (113542722), mgat4b (113542889).
(5) (GlcNAc)5 (Man)3 (Asn)1 => (GlcNAc)6 (Man)3 (Asn)1. UDP-N-acetyl-D-glucosamine + G00020 <=> UDP + G00021 (R05991, EC 2.4.1.155). Catalysed by alpha-1,3(6)-mannosylglycoprotein beta-1,6-N-acetyl-glucosaminyltransferase: mgat5 (113547435); mannosyl alpha-1,6-glycoprotein beta-1,6-N-acetyl-glucosaminyltransferase, isozyme B: 113528345.
(6) (GlcNAc)6 (Man)3 (Asn)1 => (GlcNAc)7 (Man)3 (Asn)1. UDP-N-acetyl-D-glucosamine + G00021 <=> UDP + G00022 (R05992, EC 2.4.1.201). Catalysed by alpha-1,3-mannosylglycoprotein beta-1,4-N-acetylglucosaminyltransferase C: mgat4c (113534472), zgc:101663 (113545614).
(7) From the product of step 2: (GlcNAc)4 (Man)3 (Asn)1 => Core fucose. GDP-L-fucose + G00015 <=> GDP + Core fucose (R05988, EC 2.4.1.68). Catalysed by glycoprotein 6-alpha-L-fucosyltransferase: fut8b (113532345), fut8a (113533941).
(8) Core fucose => (Gal)2 (GlcNAc)4 (LFuc)1 (Man)3 (Asn)1. 2 UDP-D-galactose + Core fucose <=> 2 UDP + G00017 (R05989, EC 2.4.1.38). Catalysed by beta-1,4-galactosyltransferase 1: b4galt1l (113540104); beta-1,4-galactosyltransferase 2: b4galt2 (113540513); beta-1,4-galactosyltransferase 3: b4galt3 (113530669).
(9) (Gal)2 (GlcNAc)4 (LFuc)1 (Man)3 (Asn)1 => DS 3. 2 CMP-N-acetylneuraminate + G00017 <=> 2 CMP + DS 3 (R05990, EC 2.4.3.1). Catalysed by beta-galactoside alpha-2,6-sialyltransferase (sialyltransferase 1): st6gal1 (113541806).

## N-glycan precursor trimming (module M00073, complete in this genome)
(1) (Glc)3 (GlcNAc)2 (Man)9 (Asn)1 => (Glc)2 (GlcNAc)2 (Man)9 (Asn)1. H2O + G00009 <=> beta-D-Glucose + G00171 (R05979, EC 3.2.1.106). Catalysed by mannosyl-oligosaccharide glucosidase: 113525839, 113545786.
(2) (Glc)2 (GlcNAc)2 (Man)9 (Asn)1 => (Glc)1 (GlcNAc)2 (Man)9 (Asn)1. H2O + G00171 <=> D-Glucose + G00010 (R05980, EC 3.2.1.207). Catalysed by mannosyl-oligosaccharide alpha-1,3-glucosidase: ganabb (113529105), ganaba (113531271).
(3) (Glc)1 (GlcNAc)2 (Man)9 (Asn)1 => (GlcNAc)2 (Man)9 (Asn)1. H2O + G00010 <=> D-Glucose + G00011 (R05981, EC 3.2.1.207). Catalysed by mannosyl-oligosaccharide alpha-1,3-glucosidase: ganabb, ganaba.
(4) (GlcNAc)2 (Man)9 (Asn)1 => (GlcNAc)2 (Man)8 (Asn)1. H2O + G00011 <=> D-Mannose + G10694 (R06722, EC 3.2.1.209). Catalysed by endoplasmic reticulum Man9GlcNAc2 1,2-alpha-mannosidase: man1b1a (113535490), man1b1b (113536854).
(5) (GlcNAc)2 (Man)8 (Asn)1 => (GlcNAc)2 (Man)5 (Asn)1. G10694 + 3 H2O <=> G00012 + 3 D-Mannose (R12479, EC 3.2.1.113). Catalysed by mannosyl-oligosaccharide alpha-1,2-mannosidase: man1a2 (113525570), man1a1 (113531863), 113532696.

## Further reactions
* (Glc)3 (GlcNAc)2 (Man)9 (PP-Dol)1 + Protein asparagine => Dolichyl diphosphate + (Glc)3 (GlcNAc)2 (Man)9 (Asn)1. Protein asparagine + G00008 <=> Dolichyl diphosphate + G00009 (R05976, EC 2.4.99.18). Catalysed by dolichyl-diphosphooligosaccharide---protein glycosyltransferase subunit 4: ost4 (113532305); dolichyl-diphosphooligosaccharide---protein glycosyltransferase: stt3b (113526743), stt3a (113544852); dolichyl-diphosphooligosaccharide---protein glycosyltransferase subunit 1 (ribophorin I): rpn1 (113539595); dolichyl-diphosphooligosaccharide---protein glycosyltransferase subunit 2 (ribophorin II): rpn2 (113538000); dolichyl-diphosphooligosaccharide---protein glycosyltransferase subunit DAD1/OST2: 113530713; dolichyl-diphosphooligosaccharide---protein glycosyltransferase subunit DDOST/WBP1: ddost (113530274); dolichyl-diphosphooligosaccharide---protein glycosyltransferase subunit MAGT1/TUSC3: magt1 (113542935), tusc3 (113547361); oligosaccharyltransferase complex subunit OSTC: ostc (113539801); transmembrane protein 258: tmem258 (113529809); dolichyl-diphosphooligosaccharide--protein glycosyltransferase subunit KCP2: krtcap2 (113545446).
* Dolichol => Dolichyl phosphate. CTP + Dolichol <=> CDP + Dolichyl phosphate (R01018, EC 2.7.1.108). Catalysed by dolichol kinase: dolk (113535436).
* GDP-mannose + Dolichyl phosphate => Dolichyl phosphate D-mannose. GDP-mannose + Dolichyl phosphate <=> GDP + Dolichyl phosphate D-mannose (R01009, EC 2.4.1.83). Catalysed by dolichol-phosphate mannosyltransferase: dpm1 (113530349); dolichol phosphate-mannose biosynthesis regulatory protein: dpm2 (113531487); dolichol-phosphate mannosyltransferase subunit 3: dpm3 (113534913).
* (GlcNAc)2 (Man)5 (Asn)1 => (GlcNAc)3 (Man)5 (Asn)1. UDP-N-acetyl-D-glucosamine + G00012 <=> UDP + G00013 (R05983, EC 2.4.1.101). Catalysed by alpha-1,3-mannosyl-glycoprotein beta-1,2-N-acetylglucosaminyltransferase: mgat1a (113539383), mgat1b (113543793).
* Dolichyl diphosphate => Dolichyl phosphate. Dolichyl diphosphate + H2O <=> Dolichyl phosphate + Orthophosphate (R01004, EC 3.6.1.43). Catalysed by dolichyldiphosphatase: dolpp1 (113535388).
* Polyprenol => Dolichol. Dolichol + NADP+ <=> Polyprenol + NADPH + H+ (R12299, EC 1.3.1.94). Catalysed by 3-oxo-5-alpha-steroid 4-dehydrogenase 3 / polyprenol reductase: srd5a3 (113546831).
* Polyprenol => ditrans,polycis-Polyprenal. Polyprenol + NAD+ <=> ditrans,polycis-Polyprenal + NADH + H+ (R13402, EC 1.1.1.441). Catalysed by polyprenol dehydrogenase [NAD(P)H]: 113524341, dhrsx (113537737).
* ditrans,polycis-Polyprenal => Dolichal. Dolichal + NADP+ <=> ditrans,polycis-Polyprenal + NADPH + H+ (R13444, EC 1.3.1.94). Catalysed by 3-oxo-5-alpha-steroid 4-dehydrogenase 3 / polyprenol reductase: srd5a3.
* Dolichal => Dolichol. Dolichol + NADP+ <=> Dolichal + NADPH + H+ (R13403, EC 1.1.1.441). Catalysed by polyprenol dehydrogenase [NAD(P)H]: 113524341, dhrsx.

## Interactions and regulation (reference wiring, genes placed by orthology)
* man1b1a/man1b1b is linked to man1a2/man1a1/113532696 [MAN1A_C] (relation type not given).
* man1a2/man1a1/113532696 [MAN1A_C] is linked to mgat1a/mgat1b (relation type not given).

## Other genes on the map
* st6gal2a (113525857): beta-galactoside alpha-2,6-sialyltransferase 2 [K00779; EC 2.4.3.1]
* st6gal2b (113538434): beta-galactoside alpha-2,6-sialyltransferase 2-like isoform X1 [K00779; EC 2.4.3.1]

## Modules complete in this genome
* N-glycan precursor biosynthesis (M00055)
* N-glycosylation by oligosaccharyltransferase (M00072)
* N-glycan precursor trimming (M00073)
* N-glycan biosynthesis, complex type (M00075)
